Organism: Desulfobotulus alkaliphilus. Proteins placed by automatic annotation (unreviewed entries).

Member: tRNA-guanosine(34) preQ1 transglycosylase (EC 2.4.2.29). Genes: tgt (LZ24_00684, A0A562S370), tgt (LZ24_00836, A0A562S3L0)
  7-aminomethyl-7-carbaguanine + guanosine(34) in tRNA = 7-aminomethyl-7-carbaguanosine(34) in tRNA + guanine [RHEA:24104]
Member: S-adenosylmethionine:tRNA ribosyltransferase-isomerase (EC 2.4.99.17). Genes: queA (LZ24_00683, A0A562S2Q2)
  7-aminomethyl-7-carbaguanosine(34) in tRNA + S-adenosyl-L-methionine = epoxyqueuosine(34) in tRNA + adenine + L-methionine + 2 H(+) [RHEA:32155]
Member: epoxyqueuosine reductase (EC 1.17.99.6). Genes: queH (LZ24_02807, A0A562RD40)
  epoxyqueuosine(34) in tRNA + AH2 = queuosine(34) in tRNA + A + H2O [RHEA:32159]

Pathway: tRNA-queuosine biosynthesis (trna modification) in Desulfobotulus alkaliphilus.
